EMBL GEMs Sphingobium chlorophenolicum L 1: Cell Envelope Biosynthesis
Organism: Sphingobium chlorophenolicum L 1
119 reactions and 45 genes.
The model file names no subsystems; reactions are grouped by the subsystem or pathway that their identifiers have in BiGG, VMH, KEGG or MetaCyc, so a group may be only a fragment of its pathway.

reaction | equation | compartment | EC | gene rule | PMID
3-oxoacyl-[acyl-carrier-protein] reductase (n-C4:0) | Acetoacetyl-ACP + H+ + Nicotinamide adenine dinucleotide phosphate - reduced <=> (3R)-3-Hydroxyacyl-[acyl-carrier protein] + Nicotinamide adenine dinucleotide phosphate | cytosol | 1.1.1.100 | WP_013846291.1 or WP_013848020.1 or WP_013848968.1 or WP_013849169.1 or WP_013849780.1 | -
3-hydroxyacyl-[acyl-carrier-protein] dehydratase (n-C4:0) | (3R)-3-Hydroxyacyl-[acyl-carrier protein] => But-2-enoyl-[acyl-carrier protein] + H2O | cytosol | 4.2.1.58 | WP_013847279.1 | -
Enoyl-[acyl-carrier-protein] reductase (NADH) (n-C4:0) | But-2-enoyl-[acyl-carrier protein] + H+ + Nicotinamide adenine dinucleotide - reduced => Butyryl-ACP (n-C4:0ACP) + Nicotinamide adenine dinucleotide | cytosol | 2.3.1.- | WP_013847879.1 or WP_013849613.1 | -
3-oxoacyl-[acyl-carrier-protein] synthase (n-C6:0) | Butyryl-ACP (n-C4:0ACP) + H+ + Malonyl-[acyl-carrier protein] => 3-Oxohexanoyl-[acyl-carrier protein] + Acyl carrier protein + CO2 | cytosol | 2.3.1.86 | WP_013846292.1 or WP_013848216.1 | -
3-oxoacyl-[acyl-carrier-protein] reductase (n-C6:0) | 3-Oxohexanoyl-[acyl-carrier protein] + H+ + Nicotinamide adenine dinucleotide phosphate - reduced <=> (R)-3-Hydroxyhexanoyl-[acyl-carrier protein] + Nicotinamide adenine dinucleotide phosphate | cytosol | 2.3.1.86 | WP_013846291.1 or WP_013848020.1 or WP_013848968.1 or WP_013849169.1 or WP_013849780.1 | -
3-hydroxyacyl-[acyl-carrier-protein] dehydratase (n-C6:0) | (R)-3-Hydroxyhexanoyl-[acyl-carrier protein] => H2O + Trans-Hex-2-enoyl-[acyl-carrier protein] | cytosol | 4.2.1.59 | WP_013847279.1 | -
Enoyl-[acyl-carrier-protein] reductase (NADH) (n-C6:0) | H+ + Nicotinamide adenine dinucleotide - reduced + Trans-Hex-2-enoyl-[acyl-carrier protein] => Hexanoyl-ACP (n-C6:0ACP) + Nicotinamide adenine dinucleotide | cytosol | 2.3.1.- | WP_013847879.1 or WP_013849613.1 | -
3-oxoacyl-[acyl-carrier-protein] synthase (n-C8:0) | H+ + Hexanoyl-ACP (n-C6:0ACP) + Malonyl-[acyl-carrier protein] => 3-Oxooctanoyl-[acyl-carrier protein] + Acyl carrier protein + CO2 | cytosol | 2.3.1.86 | WP_013846292.1 or WP_013848216.1 | -
3-oxoacyl-[acyl-carrier-protein] reductase (n-C8:0) | 3-Oxooctanoyl-[acyl-carrier protein] + H+ + Nicotinamide adenine dinucleotide phosphate - reduced <=> (R)-3-Hydroxyoctanoyl-[acyl-carrier protein] + Nicotinamide adenine dinucleotide phosphate | cytosol | 2.3.1.86 | WP_013846291.1 or WP_013848020.1 or WP_013848968.1 or WP_013849169.1 or WP_013849780.1 | -
3-hydroxyacyl-[acyl-carrier-protein] dehydratase (n-C8:0) | (R)-3-Hydroxyoctanoyl-[acyl-carrier protein] => H2O + Trans-Oct-2-enoyl-[acyl-carrier protein] | cytosol | 4.2.1.59 | WP_013847279.1 | -
Enoyl-[acyl-carrier-protein] reductase (NADH) (n-C8:0) | H+ + Nicotinamide adenine dinucleotide - reduced + Trans-Oct-2-enoyl-[acyl-carrier protein] => Nicotinamide adenine dinucleotide + Octanoyl-ACP (n-C8:0ACP) | cytosol | 2.3.1.- | WP_013847879.1 or WP_013849613.1 | -
3-oxoacyl-[acyl-carrier-protein] synthase (n-C10:0) | H+ + Malonyl-[acyl-carrier protein] + Octanoyl-ACP (n-C8:0ACP) => 3-Oxodecanoyl-[acyl-carrier protein] + Acyl carrier protein + CO2 | cytosol | 2.3.1.86 | WP_013846292.1 or WP_013848216.1 | -
3-oxoacyl-[acyl-carrier-protein] reductase (n-C10:0) | 3-Oxodecanoyl-[acyl-carrier protein] + H+ + Nicotinamide adenine dinucleotide phosphate - reduced <=> (R)-3-Hydroxydecanoyl-[acyl-carrier protein] + Nicotinamide adenine dinucleotide phosphate | cytosol | 2.3.1.86 | WP_013846291.1 or WP_013848020.1 or WP_013848968.1 or WP_013849169.1 or WP_013849780.1 | -
3-hydroxyacyl-[acyl-carrier-protein] dehydratase (n-C10:0) | (R)-3-Hydroxydecanoyl-[acyl-carrier protein] => H2O + Trans-Dec-2-enoyl-[acyl-carrier protein] | cytosol | 4.2.1.59 | WP_013847279.1 | -
Enoyl-[acyl-carrier-protein] reductase (NADH) (n-C10:0) | H+ + Nicotinamide adenine dinucleotide - reduced + Trans-Dec-2-enoyl-[acyl-carrier protein] => Decanoyl-ACP (n-C10:0ACP) + Nicotinamide adenine dinucleotide | cytosol | 2.3.1.- | WP_013847879.1 or WP_013849613.1 | -
3-oxoacyl-[acyl-carrier-protein] synthase (n-C12:0) | Decanoyl-ACP (n-C10:0ACP) + H+ + Malonyl-[acyl-carrier protein] => 3-Oxododecanoyl-[acyl-carrier protein] + Acyl carrier protein + CO2 | cytosol | 2.3.1.86 | WP_013846292.1 or WP_013848216.1 | -
3-oxoacyl-[acyl-carrier-protein] reductase (n-C12:0) | 3-Oxododecanoyl-[acyl-carrier protein] + H+ + Nicotinamide adenine dinucleotide phosphate - reduced <=> (R)-3-Hydroxydodecanoyl-[acyl-carrier protein] + Nicotinamide adenine dinucleotide phosphate | cytosol | 2.3.1.86 | WP_013846291.1 or WP_013848020.1 or WP_013848968.1 or WP_013849169.1 or WP_013849780.1 | -
3-hydroxyacyl-[acyl-carrier-protein] dehydratase (n-C12:0) | (R)-3-Hydroxydodecanoyl-[acyl-carrier protein] => H2O + Trans-Dodec-2-enoyl-[acyl-carrier protein] | cytosol | 4.2.1.59 | WP_013847279.1 | -
Enoyl-[acyl-carrier-protein] reductase (NADH) (n-C12:0) | H+ + Nicotinamide adenine dinucleotide - reduced + Trans-Dodec-2-enoyl-[acyl-carrier protein] => Dodecanoyl-ACP (n-C12:0ACP) + Nicotinamide adenine dinucleotide | cytosol | 2.3.1.- | WP_013847879.1 or WP_013849613.1 | -
3-oxoacyl-[acyl-carrier-protein] synthase (n-C14:0) | Dodecanoyl-ACP (n-C12:0ACP) + H+ + Malonyl-[acyl-carrier protein] => 3-Oxotetradecanoyl-[acyl-carrier protein] + Acyl carrier protein + CO2 | cytosol | 2.3.1.86 | WP_013846292.1 or WP_013848216.1 | -
3-oxoacyl-[acyl-carrier-protein] reductase (n-C14:0) | 3-Oxotetradecanoyl-[acyl-carrier protein] + H+ + Nicotinamide adenine dinucleotide phosphate - reduced <=> (R)-3-Hydroxytetradecanoyl-[acyl-carrier protein] + Nicotinamide adenine dinucleotide phosphate | cytosol | 2.3.1.86 | WP_013846291.1 or WP_013848020.1 or WP_013848968.1 or WP_013849169.1 or WP_013849780.1 | -
3-hydroxyacyl-[acyl-carrier-protein] dehydratase (n-C14:0) | (R)-3-Hydroxytetradecanoyl-[acyl-carrier protein] => H2O + Trans-Tetradec-2-enoyl-[acyl-carrier protein] | cytosol | 4.2.1.59 | WP_013847279.1 | -
Enoyl-[acyl-carrier-protein] reductase (NADH) (n-C14:0) | H+ + Nicotinamide adenine dinucleotide - reduced + Trans-Tetradec-2-enoyl-[acyl-carrier protein] => Myristoyl-ACP (n-C14:0ACP) + Nicotinamide adenine dinucleotide | cytosol | 2.3.1.- | WP_013847879.1 or WP_013849613.1 | -
3-oxoacyl-[acyl-carrier-protein] synthase (n-C16:0) | H+ + Malonyl-[acyl-carrier protein] + Myristoyl-ACP (n-C14:0ACP) => 3-Oxohexadecanoyl-[acyl-carrier protein] + Acyl carrier protein + CO2 | cytosol | 2.3.1.86 | WP_013846292.1 or WP_013848216.1 | -
3-oxoacyl-[acyl-carrier-protein] reductase (n-C16:0) | 3-Oxohexadecanoyl-[acyl-carrier protein] + H+ + Nicotinamide adenine dinucleotide phosphate - reduced <=> R-3-hydroxypalmitoyl-[acyl-carrier protein] + Nicotinamide adenine dinucleotide phosphate | cytosol | 2.3.1.86 | WP_013846291.1 or WP_013848020.1 or WP_013848968.1 or WP_013849169.1 or WP_013849780.1 | -
3-hydroxyacyl-[acyl-carrier-protein] dehydratase (n-C16:0) | R-3-hydroxypalmitoyl-[acyl-carrier protein] => H2O + Trans-Hexadec-2-enoyl-[acyl-carrier protein] | cytosol | 4.2.1.59 | WP_013847279.1 | -
Enoyl-[acyl-carrier-protein] reductase (NADH) (n-C16:0) | H+ + Nicotinamide adenine dinucleotide - reduced + Trans-Hexadec-2-enoyl-[acyl-carrier protein] => Nicotinamide adenine dinucleotide + Palmitoyl-ACP (n-C16:0ACP) | cytosol | 1.3.1.9 | WP_013847879.1 or WP_013849613.1 | -
3-oxoacyl-[acyl-carrier-protein] synthase (n-C18:0) | H+ + Malonyl-[acyl-carrier protein] + Palmitoyl-ACP (n-C16:0ACP) => 3-Oxooctadecanoyl-[acyl-carrier protein] + Acyl carrier protein + CO2 | cytosol | 2.3.1.41 | WP_013846292.1 or WP_013848216.1 | -
3-oxoacyl-[acyl-carrier-protein] reductase (n-C18:0) | 3-Oxooctadecanoyl-[acyl-carrier protein] + H+ + Nicotinamide adenine dinucleotide phosphate - reduced <=> (R)-3-Hydroxyoctadecanoyl-[acyl-carrier protein] + Nicotinamide adenine dinucleotide phosphate | cytosol | 1.1.1.100 | WP_013846291.1 or WP_013848020.1 or WP_013848968.1 or WP_013849169.1 or WP_013849780.1 | -
3-hydroxyacyl-[acyl-carrier-protein] dehydratase (n-C18:0) | (R)-3-Hydroxyoctadecanoyl-[acyl-carrier protein] => H2O + Trans-octadec-2-enoyl-[acyl-carrier protein] | cytosol | 4.2.1.61 | WP_013847279.1 | -
Enoyl-[acyl-carrier-protein] reductase (NADH) (n-C18:0) | H+ + Nicotinamide adenine dinucleotide - reduced + Trans-octadec-2-enoyl-[acyl-carrier protein] => Nicotinamide adenine dinucleotide + Octadecanoyl-ACP (n-C18:0ACP) | cytosol | 1.3.1.9 | WP_013847879.1 or WP_013849613.1 | -
Enoyl-[acyl-carrier-protein] reductase (NADPH) (n-C18:0) | H+ + Nicotinamide adenine dinucleotide phosphate - reduced + Trans-octadec-2-enoyl-[acyl-carrier protein] => Nicotinamide adenine dinucleotide phosphate + Octadecanoyl-ACP (n-C18:0ACP) | cytosol | 1.3.1.10 | WP_013847879.1 | -
Acyl-[acyl-carrier-protein] synthetase (n-C14:0) | Acyl carrier protein + ATP + Tetradecanoate (n-C14:0) => AMP + Myristoyl-ACP (n-C14:0ACP) + Diphosphate | cytosol | 6.2.1.20 | WP_013847070.1 | -
Acyl-[acyl-carrier-protein] synthetase  (n-C14:1) | Acyl carrier protein + ATP + Tetradecenoate (n-C14:1) => AMP + Diphosphate + Cis-tetradec-7-enoyl-[acyl-carrier protein] (n-C14:1) | cytosol | 6.2.1.20 | WP_013847070.1 | -
3-oxoacyl-[acyl-carrier-protein] synthase (n-C16:1) | H+ + Malonyl-[acyl-carrier protein] + Cis-tetradec-7-enoyl-[acyl-carrier protein] (n-C14:1) => 3-oxo-cis-palm-9-eoyl-[acyl-carrier protein] + Acyl carrier protein + CO2 | cytosol | 2.3.1.41 | WP_013846292.1 or WP_013848216.1 | -
3-oxoacyl-[acyl-carrier-protein] reductase (n-C16:1) | 3-oxo-cis-palm-9-eoyl-[acyl-carrier protein] + H+ + Nicotinamide adenine dinucleotide phosphate - reduced => (R)-3-hydroxy-cis-palm-9-eoyl-[acyl-carrier protein] + Nicotinamide adenine dinucleotide phosphate | cytosol | 1.1.1.100 | WP_013846291.1 or WP_013848020.1 or WP_013848968.1 or WP_013849169.1 or WP_013849780.1 | -
3-hydroxyacyl-[acyl-carrier-protein] dehydratase (n-C16:1) | (R)-3-hydroxy-cis-palm-9-eoyl-[acyl-carrier protein] => H2O + Trans-3-cis-9-palmitoleoyl-[acyl-carrier protein] | cytosol | 4.2.1.61 | WP_013847279.1 | -
Enoyl-[acyl-carrier-protein] reductase (NADH) (n-C16:1) | H+ + Nicotinamide adenine dinucleotide - reduced + Trans-3-cis-9-palmitoleoyl-[acyl-carrier protein] => Cis-hexadec-9-enoyl-[acyl-carrier protein] (n-C16:1) + Nicotinamide adenine dinucleotide | cytosol | 1.3.1.9 | WP_013847879.1 or WP_013849613.1 | -
3-oxoacyl-[acyl-carrier-protein] synthase (n-C18:1) | H+ + Cis-hexadec-9-enoyl-[acyl-carrier protein] (n-C16:1) + Malonyl-[acyl-carrier protein] => 3-oxo-cis-vacc-11-enoyl-[acyl-carrier protein] + Acyl carrier protein + CO2 | cytosol | 2.3.1.179 | WP_013846292.1 or WP_013848216.1 | -
3-oxoacyl-[acyl-carrier-protein] reductase (n-C18:1) | 3-oxo-cis-vacc-11-enoyl-[acyl-carrier protein] + H+ + Nicotinamide adenine dinucleotide phosphate - reduced => (R)-3-hydroxy-cis-vacc-11-enoyl-[acyl-carrier protein] + Nicotinamide adenine dinucleotide phosphate | cytosol | 1.1.1.100 | WP_013846291.1 or WP_013848020.1 or WP_013848968.1 or WP_013849169.1 or WP_013849780.1 | -
3-hydroxyacyl-[acyl-carrier-protein] dehydratase (n-C18:1) | (R)-3-hydroxy-cis-vacc-11-enoyl-[acyl-carrier protein] => H2O + Trans-3-cis-11-vacceoyl-[acyl-carrier protein] | cytosol | 4.2.1.61 | WP_013847279.1 | -
Enoyl-[acyl-carrier-protein] reductase (NADH) (n-C18:1) | H+ + Nicotinamide adenine dinucleotide - reduced + Trans-3-cis-11-vacceoyl-[acyl-carrier protein] => Nicotinamide adenine dinucleotide + Cis-octadec-11-enoyl-[acyl-carrier protein] (n-C18:1) | cytosol | 1.3.1.9 | WP_013847879.1 or WP_013849613.1 | -
Enoyl-[acyl-carrier-protein] reductase (NADPH) (n-C18:1) | H+ + Nicotinamide adenine dinucleotide phosphate - reduced + Trans-3-cis-11-vacceoyl-[acyl-carrier protein] => Nicotinamide adenine dinucleotide phosphate + Cis-octadec-11-enoyl-[acyl-carrier protein] (n-C18:1) | cytosol | 1.3.1.10 | WP_013847879.1 | -
Acyl-[acyl-carrier-protein] synthetase  (n-C16:0) | Acyl carrier protein + ATP + Hexadecanoate (n-C16:0) => AMP + Palmitoyl-ACP (n-C16:0ACP) + Diphosphate | cytosol | 6.2.1.20 | WP_013847070.1 | -
Acyl-[acyl-carrier-protein] synthetase  (n-C16:1) | Acyl carrier protein + ATP + Hexadecenoate (n-C16:1) => AMP + Cis-hexadec-9-enoyl-[acyl-carrier protein] (n-C16:1) + Diphosphate | cytosol | - | WP_013847070.1 | -
Acyl-[acyl-carrier-protein] synthetase  (n-C18:1) | Acyl carrier protein + ATP + Octadecenoate (n-C18:1) => AMP + Cis-octadec-11-enoyl-[acyl-carrier protein] (n-C18:1) + Diphosphate | cytosol | - | WP_013847070.1 | -
Acyl-[acyl-carrier-protein] synthetase  (n-C18:0) | Acyl carrier protein + ATP + Octadecanoate (n-C18:0) => AMP + Octadecanoyl-ACP (n-C18:0ACP) + Diphosphate | cytosol | 6.2.1.20 | WP_013847070.1 | -
Acyl-[acyl-carrier-protein] synthetase  (n-C12:0) | Acyl carrier protein + ATP + Dodecanoate (n-C12:0) => AMP + Dodecanoyl-ACP (n-C12:0ACP) + Diphosphate | cytosol | 6.2.1. | WP_013847070.1 | -
Acyl-[acyl-carrier-protein] synthetase  (n-C10:0) | Acyl carrier protein + ATP + Decanoate (n-C10:0) => AMP + Decanoyl-ACP (n-C10:0ACP) + Diphosphate | cytosol | 6.2.1.20 | WP_013847070.1 | -
Acyl-[acyl-carrier-protein] synthetase  (n-C8:0) | Acyl carrier protein + ATP + Octanoate (n-C8:0) => AMP + Octanoyl-ACP (n-C8:0ACP) + Diphosphate | cytosol | 6.2.1. | WP_013847070.1 | -
Enoyl-[acyl-carrier-protein] reductase (NADPH) (n-C16:1) | H+ + Nicotinamide adenine dinucleotide phosphate - reduced + Trans-3-cis-9-palmitoleoyl-[acyl-carrier protein] => Cis-hexadec-9-enoyl-[acyl-carrier protein] (n-C16:1) + Nicotinamide adenine dinucleotide phosphate | cytosol | 1.3.1.10 | WP_013847879.1 | -
Enoyl-[acyl-carrier-protein] reductase (NADPH) (n-C16:0) | H+ + Nicotinamide adenine dinucleotide phosphate - reduced + Trans-Hexadec-2-enoyl-[acyl-carrier protein] => Nicotinamide adenine dinucleotide phosphate + Palmitoyl-ACP (n-C16:0ACP) | cytosol | 1.3.1.10 | WP_013847879.1 | -
Enoyl-[acyl-carrier-protein] reductase (NADPH) (n-C14:0) | H+ + Nicotinamide adenine dinucleotide phosphate - reduced + Trans-Tetradec-2-enoyl-[acyl-carrier protein] => Myristoyl-ACP (n-C14:0ACP) + Nicotinamide adenine dinucleotide phosphate | cytosol | 2.3.1.86 | WP_013847879.1 | -
Enoyl-[acyl-carrier-protein] reductase (NADPH) (n-C12:0) | H+ + Nicotinamide adenine dinucleotide phosphate - reduced + Trans-Dodec-2-enoyl-[acyl-carrier protein] => Dodecanoyl-ACP (n-C12:0ACP) + Nicotinamide adenine dinucleotide phosphate | cytosol | 2.3.1.86 | WP_013847879.1 | -
Enoyl-[acyl-carrier-protein] reductase (NADPH) (n-C10:0) | H+ + Nicotinamide adenine dinucleotide phosphate - reduced + Trans-Dec-2-enoyl-[acyl-carrier protein] => Decanoyl-ACP (n-C10:0ACP) + Nicotinamide adenine dinucleotide phosphate | cytosol | 2.3.1.86 | WP_013847879.1 | -
Trans-2-decenoyl-ACP isomerase | Trans-Dec-2-enoyl-[acyl-carrier protein] <=> Cis-dec-3-enoyl-[acyl-carrier protein] (n-C10:1) | cytosol | - | WP_013847279.1 | -
3-oxoacyl-[acyl-carrier-protein] synthase (n-C12:1) | Cis-dec-3-enoyl-[acyl-carrier protein] (n-C10:1) + H+ + Malonyl-[acyl-carrier protein] => 3-oxo-cis-dodec-5-enoyl-[acyl-carrier protein] + Acyl carrier protein + CO2 | cytosol | 2.3.1.41 | WP_013846292.1 or WP_013848216.1 | -
3-oxoacyl-[acyl-carrier-protein] reductase (n-C12:1) | 3-oxo-cis-dodec-5-enoyl-[acyl-carrier protein] + H+ + Nicotinamide adenine dinucleotide phosphate - reduced => (R)-3-hydroxy-cis-dodec-5-enoyl-[acyl-carrier protein] + Nicotinamide adenine dinucleotide phosphate | cytosol | 1.1.1.100 | WP_013846291.1 or WP_013848020.1 or WP_013848968.1 or WP_013849169.1 or WP_013849780.1 | -
3-hydroxyacyl-[acyl-carrier-protein] dehydratase (n-C12:1) | (R)-3-hydroxy-cis-dodec-5-enoyl-[acyl-carrier protein] => H2O + Trans-3-cis-5-dodecenoyl-[acyl-carrier protein] | cytosol | 4.2.1.61 | WP_013847279.1 | -
Enoyl-[acyl-carrier-protein] reductase (NADH) (n-C12:1) | H+ + Nicotinamide adenine dinucleotide - reduced + Trans-3-cis-5-dodecenoyl-[acyl-carrier protein] => Cis-dodec-5-enoyl-[acyl-carrier protein] (n-C12:1) + Nicotinamide adenine dinucleotide | cytosol | 1.3.1.9 | WP_013847879.1 or WP_013849613.1 | -
3-oxoacyl-[acyl-carrier-protein] synthase (n-C14:1) | Cis-dodec-5-enoyl-[acyl-carrier protein] (n-C12:1) + H+ + Malonyl-[acyl-carrier protein] => 3-oxo-cis-myristol-7-eoyl-[acyl-carrier protein] + Acyl carrier protein + CO2 | cytosol | 2.3.1.41 | WP_013846292.1 or WP_013848216.1 | -
3-oxoacyl-[acyl-carrier-protein] reductase (n-C14:1) | 3-oxo-cis-myristol-7-eoyl-[acyl-carrier protein] + H+ + Nicotinamide adenine dinucleotide phosphate - reduced => (R)-3-hydroxy-cis-myristol-7-eoyl-[acyl-carrier protein] + Nicotinamide adenine dinucleotide phosphate | cytosol | 1.1.1.100 | WP_013846291.1 or WP_013848020.1 or WP_013848968.1 or WP_013849169.1 or WP_013849780.1 | -
3-hydroxyacyl-[acyl-carrier-protein] dehydratase (n-C14:1) | (R)-3-hydroxy-cis-myristol-7-eoyl-[acyl-carrier protein] => H2O + Trans-3-cis-7-myristoleoyl-[acyl-carrier protein] | cytosol | 4.2.1.61 | WP_013847279.1 | -
Enoyl-[acyl-carrier-protein] reductase (NADH) (n-C14:1) | H+ + Nicotinamide adenine dinucleotide - reduced + Trans-3-cis-7-myristoleoyl-[acyl-carrier protein] => Nicotinamide adenine dinucleotide + Cis-tetradec-7-enoyl-[acyl-carrier protein] (n-C14:1) | cytosol | 1.3.1.9 | WP_013847879.1 or WP_013849613.1 | -
Enoyl-[acyl-carrier-protein] reductase (NADPH) (n-C14:1) | H+ + Nicotinamide adenine dinucleotide phosphate - reduced + Trans-3-cis-7-myristoleoyl-[acyl-carrier protein] => Nicotinamide adenine dinucleotide phosphate + Cis-tetradec-7-enoyl-[acyl-carrier protein] (n-C14:1) | cytosol | 1.3.1.10 | WP_013847879.1 | -
Enoyl-[acyl-carrier-protein] reductase (NADPH) (n-C12:1) | H+ + Nicotinamide adenine dinucleotide phosphate - reduced + Trans-3-cis-5-dodecenoyl-[acyl-carrier protein] => Cis-dodec-5-enoyl-[acyl-carrier protein] (n-C12:1) + Nicotinamide adenine dinucleotide phosphate | cytosol | 1.3.1.10 | WP_013847879.1 | -
Enoyl-[acyl-carrier-protein] reductase (NADPH) (n-C8:0) | H+ + Nicotinamide adenine dinucleotide phosphate - reduced + Trans-Oct-2-enoyl-[acyl-carrier protein] => Nicotinamide adenine dinucleotide phosphate + Octanoyl-ACP (n-C8:0ACP) | cytosol | 2.3.1.86 | WP_013847879.1 | -
Enoyl-[acyl-carrier-protein] reductase (NADPH) (n-C6:0) | H+ + Nicotinamide adenine dinucleotide phosphate - reduced + Trans-Hex-2-enoyl-[acyl-carrier protein] => Hexanoyl-ACP (n-C6:0ACP) + Nicotinamide adenine dinucleotide phosphate | cytosol | 2.3.1.86 | WP_013847879.1 | -
Enoyl-[acyl-carrier-protein] reductase (NADPH) (n-C4:0) | But-2-enoyl-[acyl-carrier protein] + H+ + Nicotinamide adenine dinucleotide phosphate - reduced => Butyryl-ACP (n-C4:0ACP) + Nicotinamide adenine dinucleotide phosphate | cytosol | 2.3.1.86 | WP_013847879.1 | -
D-alanine-D-alanine ligase (reversible) | 2 D-Alanine + ATP <=> ADP + D-Alanyl-D-alanine + H+ + Phosphate | cytosol | 6.3.2.4 | WP_013847370.1 | -
UDP-N-acetylmuramoyl-L-alanyl-D-glutamyl-meso-2,6-diaminopimeloyl-D-alanyl-D-alanine synthetase | D-Alanyl-D-alanine + ATP + UDP-N-acetylmuramoyl-L-alanyl-D-gamma-glutamyl-meso-2,6-diaminopimelate => ADP + H+ + Phosphate + UDP-N-acetylmuramoyl-L-alanyl-D-glutamyl-meso-2,6-diaminopimeloyl-D-alanyl-D-alanine | cytosol | 6.3.2.10 | WP_013847378.1 | -
Phospho-N-acetylmuramoyl-pentapeptide-transferase (meso-2,6-diaminopimelate) | Undecaprenyl phosphate + UDP-N-acetylmuramoyl-L-alanyl-D-glutamyl-meso-2,6-diaminopimeloyl-D-alanyl-D-alanine => Undecaprenyl-diphospho-N-acetylmuramoyl-L-alanyl-D-glutamyl-meso-2,6-diaminopimeloyl-D-alanyl-D-alanine + UMP | cytosol | 2.7.8.13 | WP_013847377.1 | -
UDP-N-acetylglucosamine-N-acetylmuramyl-(pentapeptide)pyrophosphoryl-undecaprenol N-acetylglucosamine transferase | UDP-N-acetyl-D-glucosamine + Undecaprenyl-diphospho-N-acetylmuramoyl-L-alanyl-D-glutamyl-meso-2,6-diaminopimeloyl-D-alanyl-D-alanine => H+ + Undecaprenyl-diphospho-N-acetylmuramoyl-(N-acetylglucosamine)-L-ala-D-glu-meso-2,6-diaminopimeloyl-D-ala-D-ala + UDP | cytosol | 2.4.1.227 | WP_013847374.1 | -
Ethanolamine ammonia-lyase | Ethanolamine => Acetaldehyde + Ammonium | cytosol | 4.3.1.7 | - | -
Fatty-acid-CoA ligase (decanoate transport via vectoral Co-A coupling) | ATP [cytosol] + Coenzyme A [cytosol] + Decanoate (n-C10:0) [periplasm] + H+ [periplasm] => AMP [cytosol] + Decanoyl-CoA (n-C10:0CoA) [cytosol] + H+ [cytosol] + Diphosphate [cytosol] | several | - | WP_013846075.1 or WP_013846644.1 or WP_013848423.1 or WP_013848912.1 or WP_013849480.1 or WP_013849645.1 or WP_081465188.1 | -
Fatty-acid-CoA thioesterase (decanoate) | Decanoyl-CoA (n-C10:0CoA) + H2O => Coenzyme A + Decanoate (n-C10:0) + H+ | cytosol | 3.1.2.2 | WP_013849427.1 | -
Fatty-acid-CoA ligase (dodecanoate transport via vectoral Co-A coupling) | ATP [cytosol] + Coenzyme A [cytosol] + Dodecanoate (n-C12:0) [periplasm] + H+ [periplasm] => AMP [cytosol] + Dodecanoyl-CoA (n-C12:0CoA) [cytosol] + H+ [cytosol] + Diphosphate [cytosol] | several | - | WP_013846075.1 or WP_013846644.1 or WP_013848423.1 or WP_013848912.1 or WP_013849480.1 or WP_013849645.1 or WP_081465188.1 | -
Fatty-acid-CoA thioesterase (dodecanoate) | Dodecanoyl-CoA (n-C12:0CoA) + H2O => Coenzyme A + Dodecanoate (n-C12:0) + H+ | cytosol | 3.1.2.2 | WP_013849427.1 | -
Fatty-acid-CoA ligase (tetradecanoate transport via vectoral Co-A coupling) | ATP [cytosol] + Coenzyme A [cytosol] + H+ [periplasm] + Tetradecanoate (n-C14:0) [periplasm] => AMP [cytosol] + H+ [cytosol] + Diphosphate [cytosol] + Tetradecanoyl-CoA (n-C14:0CoA) [cytosol] | several | - | WP_013846075.1 or WP_013846644.1 or WP_013848423.1 or WP_013848912.1 or WP_013849480.1 or WP_013849645.1 or WP_081465188.1 | -
Fatty-acid-CoA thioesterase (tetradecanoate) | H2O + Tetradecanoyl-CoA (n-C14:0CoA) => Coenzyme A + H+ + Tetradecanoate (n-C14:0) | cytosol | 3.1.2.2 | WP_013847018.1 or WP_013849427.1 | -
Fatty-acid-CoA ligase (tetradecenoate transport via vectoral Co-A coupling) | ATP [cytosol] + Coenzyme A [cytosol] + H+ [periplasm] + Tetradecenoate (n-C14:1) [periplasm] => AMP [cytosol] + H+ [cytosol] + Diphosphate [cytosol] + Tetradecenoyl-CoA (n-C14:1CoA) [cytosol] | several | - | WP_013846075.1 or WP_013846644.1 or WP_013848423.1 or WP_013848912.1 or WP_013849480.1 or WP_013849645.1 or WP_081465188.1 | -
Fatty-acid-CoA thioesterase (tetradecenoate) | H2O + Tetradecenoyl-CoA (n-C14:1CoA) => Coenzyme A + H+ + Tetradecenoate (n-C14:1) | cytosol | - | WP_013849427.1 | -
Fatty-acid-CoA ligase (hexadecanoate transport via vectoral Co-A coupling) | ATP [cytosol] + Coenzyme A [cytosol] + H+ [periplasm] + Hexadecanoate (n-C16:0) [periplasm] => AMP [cytosol] + H+ [cytosol] + Palmitoyl-CoA (n-C16:0CoA) [cytosol] + Diphosphate [cytosol] | several | - | WP_013846075.1 or WP_013846644.1 or WP_013848423.1 or WP_013848912.1 or WP_013849480.1 or WP_013849645.1 or WP_081465188.1 | -
Fatty-acid-CoA thioesterase (hexadecanoate) | H2O + Palmitoyl-CoA (n-C16:0CoA) => Coenzyme A + H+ + Hexadecanoate (n-C16:0) | cytosol | 3.1.2.22 | WP_013847018.1 or WP_013849427.1 | -
Fatty-acid-CoA ligase (hexadecenoate transport via vectoral Co-A coupling) | ATP [cytosol] + Coenzyme A [cytosol] + H+ [periplasm] + Hexadecenoate (n-C16:1) [periplasm] => AMP [cytosol] + H+ [cytosol] + Hexadecenoyl-CoA (n-C16:1CoA) [cytosol] + Diphosphate [cytosol] | several | - | WP_013846075.1 or WP_013846644.1 or WP_013848423.1 or WP_013848912.1 or WP_013849480.1 or WP_013849645.1 or WP_081465188.1 | -
Fatty-acid-CoA thioesterase (hexadecenoate) | H2O + Hexadecenoyl-CoA (n-C16:1CoA) => Coenzyme A + H+ + Hexadecenoate (n-C16:1) | cytosol | - | WP_013847018.1 or WP_013849427.1 | -
Fatty-acid-CoA ligase (octadecanoate transport via vectoral Co-A coupling) | ATP [cytosol] + Coenzyme A [cytosol] + H+ [periplasm] + Octadecanoate (n-C18:0) [periplasm] => AMP [cytosol] + H+ [cytosol] + Diphosphate [cytosol] + Stearoyl-CoA (n-C18:0CoA) [cytosol] | several | - | WP_013846075.1 or WP_013846644.1 or WP_013848423.1 or WP_013848912.1 or WP_013849480.1 or WP_013849645.1 or WP_081465188.1 | -
Fatty-acid-CoA thioesterase (octadecanoate) | H2O + Stearoyl-CoA (n-C18:0CoA) => Coenzyme A + H+ + Octadecanoate (n-C18:0) | cytosol | 3.1.2.2 | WP_013849427.1 | -
Fatty-acid-CoA ligase (octadecenoate transport via vectoral Co-A coupling) | ATP [cytosol] + Coenzyme A [cytosol] + H+ [periplasm] + Octadecenoate (n-C18:1) [periplasm] => AMP [cytosol] + H+ [cytosol] + Octadecenoyl-CoA (n-C18:1CoA) [cytosol] + Diphosphate [cytosol] | several | - | WP_013846075.1 or WP_013846644.1 or WP_013848423.1 or WP_013848912.1 or WP_013849480.1 or WP_013849645.1 or WP_081465188.1 | -
Fatty-acid-CoA thioesterase (octadecenoate) | H2O + Octadecenoyl-CoA (n-C18:1CoA) => Coenzyme A + H+ + Octadecenoate (n-C18:1) | cytosol | - | WP_013849427.1 | -
Fatty-acid-CoA ligase (hexanoate transport via vectoral Co-A coupling) | ATP [cytosol] + Coenzyme A [cytosol] + H+ [periplasm] + Hexanoate (n-C6:0) [periplasm] => AMP [cytosol] + H+ [cytosol] + Hexanoyl-CoA (n-C6:0CoA) [cytosol] + Diphosphate [cytosol] | several | - | WP_013846075.1 or WP_013846644.1 or WP_013848423.1 or WP_013848912.1 or WP_013849480.1 or WP_013849645.1 or WP_081465188.1 | -
Fatty-acid-CoA thioesterase (hexanoate) | H2O + Hexanoyl-CoA (n-C6:0CoA) => Coenzyme A + H+ + Hexanoate (n-C6:0) | cytosol | - | WP_013849427.1 | -
Fatty-acid-CoA ligase (octanoate transport via vectoral Co-A coupling) | ATP [cytosol] + Coenzyme A [cytosol] + H+ [periplasm] + Octanoate (n-C8:0) [periplasm] => AMP [cytosol] + H+ [cytosol] + Octanoyl-CoA (n-C8:0CoA) [cytosol] + Diphosphate [cytosol] | several | - | WP_013846075.1 or WP_013846644.1 or WP_013848423.1 or WP_013848912.1 or WP_013849480.1 or WP_013849645.1 or WP_081465188.1 | -
Fatty-acid-CoA thioesterase (octanoate) | H2O + Octanoyl-CoA (n-C8:0CoA) => Coenzyme A + H+ + Octanoate (n-C8:0) | cytosol | - | WP_013849427.1 | -
Glucosamine-1-phosphate N-acetyltransferase | Acetyl-CoA + D-Glucosamine 1-phosphate => N-Acetyl-D-glucosamine 1-phosphate + Coenzyme A + H+ | cytosol | 2.3.1.157 | WP_013847297.1 or WP_013847312.1 | -
UDP-N-acetylglucosamine diphosphorylase | N-Acetyl-D-glucosamine 1-phosphate + H+ + UTP => Diphosphate + UDP-N-acetyl-D-glucosamine | cytosol | 2.7.7.23 | WP_013847297.1 or WP_013847312.1 | -
UDP-N-acetylglucosamine 1-carboxyvinyltransferase | Phosphoenolpyruvate + UDP-N-acetyl-D-glucosamine => Phosphate + UDP-N-acetyl-3-O-(1-carboxyvinyl)-D-glucosamine | cytosol | 2.5.1.7 | WP_013847520.1 | -
UDP-N-acetylenolpyruvoylglucosamine reductase | H+ + Nicotinamide adenine dinucleotide phosphate - reduced + UDP-N-acetyl-3-O-(1-carboxyvinyl)-D-glucosamine => Nicotinamide adenine dinucleotide phosphate + UDP-N-acetylmuramate | cytosol | 1.3.1.98 | WP_049785889.1 | -
UDP-N-acetylmuramoyl-L-alanine synthetase | L-Alanine + ATP + UDP-N-acetylmuramate => ADP + H+ + Phosphate + UDP-N-acetylmuramoyl-L-alanine | cytosol | 6.3.2.8 | WP_013847373.1 | -
UDP-N-acetylmuramoyl-L-alanyl-D-glutamate synthetase | ATP + D-Glutamate + UDP-N-acetylmuramoyl-L-alanine => ADP + H+ + Phosphate + UDP-N-acetylmuramoyl-L-alanyl-D-glutamate | cytosol | 6.3.2.9 | WP_013847376.1 | -
UDP-N-acetylmuramoyl-L-alanyl-D-glutamyl-meso-2,6-diaminopimelate synthetase | Meso-2,6-Diaminoheptanedioate + ATP + UDP-N-acetylmuramoyl-L-alanyl-D-glutamate => ADP + H+ + Phosphate + UDP-N-acetylmuramoyl-L-alanyl-D-gamma-glutamyl-meso-2,6-diaminopimelate | cytosol | 6.3.2.13 | WP_013847379.1 | -
Alpha-D-glucose cytidylyltransferase | CTP + D-Glucose 1-phosphate + H+ <=> Diphosphate + CDP-glucose | cytosol | 2.7.7.33 | - | -
CDP glucose 4 6 dehydratase | CDP-glucose => H2O + CDP-4-dehydro-6-deoxy-D-glucose | cytosol | 4.2.1.45 | - | -
CDP 4 dehydro 6 deoxyglucose reductase | H+ + Nicotinamide adenine dinucleotide - reduced + CDP-4-dehydro-6-deoxy-D-glucose => H2O + Nicotinamide adenine dinucleotide + CDP-4-dehydro-3-6-dideoxy-D-glucose | cytosol | - | - | -
CDP abequose synthase | H+ + Nicotinamide adenine dinucleotide - reduced + CDP-4-dehydro-3-6-dideoxy-D-glucose => Nicotinamide adenine dinucleotide + CDP-abequose | cytosol | - | - | -
Glucose-1-phosphate thymidylyltransferase | DTTP + D-Glucose 1-phosphate + H+ => DTDPglucose + Diphosphate | cytosol | 2.7.7.24 | WP_013848568.1 | -
DTDPglucose 4,6-dehydratase | DTDPglucose => DTDP-4-dehydro-6-deoxy-D-glucose + H2O | cytosol | 4.2.1.46 | WP_013848571.1 | -
DTDP-4-dehydrorhamnose 3,5-epimerase | DTDP-4-dehydro-6-deoxy-D-glucose => DTDP-4-dehydro-6-deoxy-L-mannose | cytosol | 5.1.3.13 | WP_013848569.1 | -
DTDP-4-dehydrorhamnose reductase | DTDP-4-dehydro-6-deoxy-L-mannose + H+ + Nicotinamide adenine dinucleotide phosphate - reduced => DTDP-L-rhamnose + Nicotinamide adenine dinucleotide phosphate | cytosol | 1.1.1.133 | WP_013848570.1 or WP_013849253.1 | -
UTP-glucose-1-phosphate uridylyltransferase (irreversible) | D-Glucose 1-phosphate + H+ + UTP => Diphosphate + UDPglucose | cytosol | 2.7.7.9 | WP_013847979.1 | -
UDPglucose 6-dehydrogenase | H2O + 2 Nicotinamide adenine dinucleotide + UDPglucose => 3 H+ + 2 Nicotinamide adenine dinucleotide - reduced + UDP-D-glucuronate | cytosol | 1.1.1.22 | WP_013846937.1 | -
Glutamine-fructose-6-phosphate transaminase | D-Fructose 6-phosphate + L-Glutamine => D-Glucosamine 6-phosphate + L-Glutamate | cytosol | 2.6.1.16 | WP_013847295.1 | -
Phosphoglucosamine mutase | D-Glucosamine 1-phosphate <=> D-Glucosamine 6-phosphate | cytosol | 5.4.2.10 | WP_013847418.1 | -
Glutamate racemase | D-Glutamate <=> L-Glutamate | cytosol | 5.1.1.3 | WP_013846735.1 | -
Myo-inositol 1-phosphatase | H2O + 1D-myo-Inositol 1-phosphate => Myo-Inositol + Phosphate | cytosol | 3.1.3.25 | WP_013846685.1 or WP_013847139.1 | -
O-antigen Acetyl-Transferase | Acetyl-CoA + Undecaprenyl diphosphate galactose-rhamnose-mannose-abequose => Coenzyme A + Undecaprenyl diphosphate galactose-rhamnose-mannose-abequose-acetyl | cytosol | - | - | -
Undecaprenyl-diphosphatase | H2O + Undecaprenyl diphosphate => H+ + Phosphate + Undecaprenyl phosphate | cytosol | - | WP_013847828.1 | -
GDP-mannose phyrophosphatase | GDP-D-mannose + H2O => GMP + 2 H+ + D-Mannose 1-phosphate | cytosol | 3.6.1.21 | - | -
Mannose-1-phosphate guanylyltransferase (GDP) | GDP + H+ + D-Mannose 1-phosphate => GDP-D-mannose + Phosphate | cytosol | 2.7.7.22 | WP_013847629.1 | -

Genes: WP_013847279.1, WP_013846291.1, WP_013848020.1, WP_013848968.1, WP_013849169.1, WP_013849780.1, WP_013846292.1, WP_013848216.1, WP_013847070.1, WP_013847370.1, WP_013847879.1, WP_013849613.1, WP_013849427.1, WP_013847018.1, WP_013846075.1, WP_013846644.1, WP_013848423.1, WP_013848912.1, WP_013849480.1, WP_013849645.1, WP_081465188.1, WP_013847297.1, WP_013847312.1, WP_013848568.1, WP_013847979.1, WP_013847295.1, WP_013846735.1, WP_013847629.1, WP_013846685.1, WP_013847139.1, WP_013847377.1, WP_013847418.1, WP_013848569.1, WP_013848570.1, WP_013849253.1, WP_013848571.1, WP_013847379.1, WP_013847520.1, WP_013847374.1, WP_013847376.1, WP_013847373.1, WP_049785889.1, WP_013847828.1, WP_013846937.1, WP_013847378.1